One subsystem of EMBL GEMs Poseidonocella sedimentorum KMM 9023 NRIC 0796 JCM 17311 KCTC 23692, a genome-scale metabolic model of Poseidonocella sedimentorum KMM 9023 NRIC 0796 JCM 17311 KCTC 23692: 6 reactions and 4 genes.
The model file names no subsystems; reactions are grouped by the subsystem or pathway that their identifiers have in BiGG, VMH, KEGG or MetaCyc, so a group may be only a fragment of its pathway.

- Coenzyme A + H2O => 2 H+ + Pantetheine 4'-phosphate + Adenosine 3',5'-bisphosphate in the cytosol. Acyl Carrier Protein Synthase (EC 3.6.1.-), encoded by WP_092076910.1.
- 2 S-Adenosyl-L-methionine + Coproporphyrinogen III + 2 Nicotinamide adenine dinucleotide phosphate - reduced + 2 Ferredoxin (oxidized form 4:2) => 2 CO2 + 2 5'-Deoxyadenosine + 2 H+ + 2 L-Methionine + 2 Nicotinamide adenine dinucleotide phosphate + Protoporphyrinogen IX + 2 Ferredoxin (reduced form 4:2) in the cytosol. Oxygen Independent coproporphyrinogen-III oxidase, encoded by WP_092076978.1.
- 4-Amino-5-hydroxymethyl-2-methylpyrimidine + CTP => 4-Amino-2-methyl-5-phosphomethylpyrimidine + CDP + H+ in the cytosol. Hydroxymethylpyrimidine kinase (CTP), encoded by WP_092082605.1.
- 4-Amino-5-hydroxymethyl-2-methylpyrimidine + UTP => 4-Amino-2-methyl-5-phosphomethylpyrimidine + H+ + UDP in the cytosol. Hydroxymethylpyrimidine kinase (UTP), encoded by WP_092082605.1.
- 4-Amino-5-hydroxymethyl-2-methylpyrimidine + GTP => 4-Amino-2-methyl-5-phosphomethylpyrimidine + GDP + H+ in the cytosol. Hydroxymethylpyrimidine kinase (GTP), encoded by WP_092082605.1.
- D-4'-Phosphopantothenate + CTP + L-Cysteine => N-((R)-4-Phosphopantothenoyl)-L-cysteine + CDP + H+ + Phosphate in the cytosol. Phosphopantothenate-cysteine ligase (EC 6.3.2.5), encoded by WP_092079391.1.

Subsystem: Vitamins and Cofactor Biosynthesis